Lysine degradation in Glutamicibacter sp.
Subsystem of Glutamicibacter_sp__S1_bc1__testmultiplegenomes_RAST_fbamodel_SEED_model (TheMEMOLab/SalmonMicrobialGenomeAtlas_SMGA), a genome-scale metabolic model of Glutamicibacter sp.. It holds 4 reactions and 3 genes.
The model file names no subsystems; reactions are grouped by the subsystem or pathway that their identifiers have in BiGG, VMH, KEGG or MetaCyc, so a group may be only a fragment of its pathway.

1. L lysine carboxy lyase cadaverine forming (rxn00322_c0), EC 4.1.1.18
   L-Lysine + H+ → CO2 + Cadaverine  (cytosol_0)
   Genes: Glutamicibacter_sp._S1_bc1__testmultiplegenomes.RAST.CDS.1135

2. glutarate-semialdehyde:NAD+ oxidoreductase (rxn01729_c0), EC 1.2.1.20
   H2O + NAD + 5-Oxopentanoate → NADH + 2 H+ + Glutarate  (cytosol_0)
   Genes: Glutamicibacter_sp._S1_bc1__testmultiplegenomes.RAST.CDS.1438

3. L-lysine,NADPH:oxygen oxidoreductase (6-hydroxylating) (rxn00311_c0), EC 1.14.13.59
   NADPH + O2 + L-Lysine → H2O + NADP + N6-Hydroxy-L-lysine  (cytosol_0)
   Genes: Glutamicibacter_sp._S1_bc1__testmultiplegenomes.RAST.CDS.2922

4. 6-Amino-2-oxohexanoate cyclation (rxn02916_c0)
   2-Oxo-6-aminocaproate → H2O + H+ + delta1-Piperideine-2-carboxylate  (cytosol_0)
   Genes: unknown gene

Genes: Glutamicibacter_sp._S1_bc1__testmultiplegenomes.RAST.CDS.1135, Glutamicibacter_sp._S1_bc1__testmultiplegenomes.RAST.CDS.1438, Glutamicibacter_sp._S1_bc1__testmultiplegenomes.RAST.CDS.2922